S-adenosyl-L-methionine biosynthesis in Rhodopirellula bahusiensis

Class: Amino-acid biosynthesis. Proteins placed by automatic annotation (unreviewed entries).

Sub-pathway: S-adenosyl-L-methionine from L-methionine
Step 1 of 1: methionine adenosyltransferase (EC 2.5.1.6). Genes: metK (CEE69_07980, A0A2G1W984)
  L-methionine + ATP + H2O = S-adenosyl-L-methionine + phosphate + diphosphate [RHEA:21080]
